Carbapenem biosynthesis - Fictibacillus enclensis
KEGG pathway fec00332
Organism: Fictibacillus enclensis (Prokaryotes > Bacteria > Bacilli > Fictibacillus)
Derived from the reference map by orthology, which does not show that the pathway is active here.
Only part of this genome's gene assignments is listed here.
Class: Metabolism > Biosynthesis of other secondary metabolites

Carbapenems are broad-spectrum beta-lactam antibiotics, which are often considered as the antibiotics of last resort. A naturally occurring carbapenem, thienamycin, was first discovered in Streptomyces cattleya. This diagram shows how a simple carbapenem, carbapenem-3-carboxylate, is synthesized from malonyl-CoA and pyrroline-5-carboxylate. For structurally complex carbapenems, such as thienamycin, olivanic acid, epi-thienamycin and carbapenems of the OA-6129 group, uncertainty remains about the mechanism and timing for the inversion of the C-5 carbapenam bridgehead, the desaturation of the C-2/C-3 bond and the attachment of the C-2 and C-6 side chains.

## Reactions
  L-Glutamate => L-Glutamyl 5-phosphate. ATP + L-Glutamate <=> ADP + L-Glutamyl 5-phosphate (R00239, EC 2.7.2.11). Catalysed by glutamate 5-kinase: proB (QNH15_13110), proB (QNH15_25645).
